Protein modification > glycosylation > N-linked glycosylation > dolichol-phosphate biosynthesis > dolichol kinase (DOK)
Amborella trichopoda, MapMan bin assignment (PLAZA 5.0)

Identifier: 18.1.1.1.4
Parent bin: Protein modification > glycosylation > N-linked glycosylation > dolichol-phosphate biosynthesis

Genes assigned to this bin (1):
- ATR1132G031
